Organism: Oropetium thomaeum
Source: OthomaeumCyc enzyme list, placed on PMN pathways by enzyme name (computationally predicted pathway/genome database)

Steps:
1. ammonium + L-glutamate + ATP => H+ + L-glutamine + ADP + phosphate (EC 6.3.1.2)
   enzyme: glutamine synthetase, encoded by Oropetium_20150105_08892, Oropetium_20150105_01942, Oropetium_20150105_19965, Oropetium_20150105_04119, Oropetium_20150105_08006, Oropetium_20150105_00546
2. 2-oxoglutarate + L-glutamine + 2 reduced ferredoxin [iron-sulfur] cluster + 2 H+ => 2 L-glutamate + 2 oxidized ferredoxin [iron-sulfur] cluster (EC 1.4.7.1)
   enzyme: glutamate dehydrogenase (ferredoxin), encoded by Oropetium_20150105_10320
3. L-glutamine + 2-oxoglutarate + NADH + H+ => 2 L-glutamate + NAD+ (EC 1.4.1.14)
   enzyme: glutamate synthase, encoded by Oropetium_20150105_26834, Oropetium_20150105_26835, Oropetium_20150105_11579, Oropetium_20150105_11580, Oropetium_20150105_11581

Genes (12): Oropetium_20150105_08892, Oropetium_20150105_01942, Oropetium_20150105_19965, Oropetium_20150105_04119, Oropetium_20150105_08006, Oropetium_20150105_00546, Oropetium_20150105_10320, Oropetium_20150105_26834, Oropetium_20150105_26835, Oropetium_20150105_11579, Oropetium_20150105_11580, Oropetium_20150105_11581

The pathway described above is: superpathway of ammonia assimilation (plants)

Identifier: PWY-3282
Synonyms: GS/GOGAT pathway
Pathway class: Ammonia Assimilation
Sub-pathways: ammonia assimilation cycle II; ammonia assimilation cycle I
Evidence in the reference record: curator inference

Summary (from the reference record of this pathway):
The primary nitrogen assimilation routes in photosynthetic eukaryotes and prokaryotes are nitrogen fixation, nitrate assimilation, and ammonia assimilation. Ammonia is liberated by photorespiration, protein and amino acid metabolism, and the breakdown of nitrogen transport compounds. The rate of ammonia generation during photorespiration is about 10 times the rate of nitrate assimilation. The ammonia released from photorespiration is immediately re-assimilated via the ammonia assimilation cycle. The net result of this cycle is the conversion of one molecule of ammonia to one molecule of glutamate at the expense of one ATP molecule. The pathway includes two steps catalyzed by glutamine synthetase (GS) and glutamate synthase (also known as glutamine oxoglutarate aminotansferase or GOGAT), and thus is often referred to as the GS/GOGAT pathway. Two types of GOGAT are known in photosynthetic organisms - NADH-dependent, and ferredoxin-dependent. NADH-GOGAT is found in the nucleus of vascular plants, fungi, and diatoms. The ferredoxin-dependent enzyme is only found in Cyanobacteria and photosynthetic eukaryotes. Plants possess both enzymes. An NADPH-dependent version of GOGAT is found in non-photosynthetic bacteria and archaea (see ammonia assimilation cycle III).
